Organism: Solanum tuberosum
Source: MapMan bin assignment (Mercator4 v7, UniTato)

Genes assigned to this bin (1):
- Soltu.DM.04G007110

MapMan bin: Photosynthesis > photophosphorylation > photosystem II > photosynthetic acclimation > acclimation factor activities > light-responsive regulatory protein *(SEP4)
Identifier: 1.1.1.5.4.5
Parent bin: Photosynthesis > photophosphorylation > photosystem II > photosynthetic acclimation > acclimation factor activities
